Iron-sulfur cluster biosynthesis in Caballeronia glathei

Class: Cofactor biosynthesis. Proteins placed by automatic annotation (unreviewed entries).

Member: cysteine desulfurase (EC 2.8.1.7). Genes: iscS (BG61_38495, A0A069PS21)
  (sulfur carrier)-H + L-cysteine = (sulfur carrier)-SH + L-alanine [RHEA:43892]
